# Vitamin B6 metabolism - Anopheles maculipalpis
KEGG pathway amap00750
Organism: Anopheles maculipalpis (Eukaryotes > Animals > Insects > Diptera)
The steps and any description are KEGG's general ones. This genome's genes are matched to them by orthology.
Only part of this genome's gene assignments is listed here.
Class: Metabolism > Metabolism of cofactors and vitamins

[Reactions]
* 2-Oxo-3-hydroxy-4-phosphobutanoate <=> O-Phospho-4-hydroxy-L-threonine. O-Phospho-4-hydroxy-L-threonine + 2-Oxoglutarate <=> 2-Oxo-3-hydroxy-4-phosphobutanoate + L-Glutamate (R05085, EC 2.6.1.52). Catalysed by phosphoserine aminotransferase: 126558376.
* Pyridoxine phosphate => Pyridoxal phosphate. Pyridoxine phosphate + Oxygen <=> Hydrogen peroxide + Pyridoxal phosphate (R00278, EC 1.4.3.5). Catalysed by pyridoxamine 5'-phosphate oxidase: 126558913.
* Pyridoxal => Pyridoxal phosphate. ATP + Pyridoxal <=> ADP + Pyridoxal phosphate (R00174, EC 2.7.1.35). Catalysed by pyridoxine kinase: 126562671.
* Pyridoxal phosphate => Pyridoxal. Pyridoxal phosphate + H2O <=> Pyridoxal + Orthophosphate (R00173, EC 3.1.3.74). Catalysed by pyridoxal phosphate phosphatase PHOSPHO2: 126558873.
* Pyridoxine <=> Pyridoxal. Pyridoxine + Oxygen <=> Pyridoxal + Hydrogen peroxide (R01711, EC 1.4.3.5). Catalysed by pyridoxamine 5'-phosphate oxidase: 126558913.
* Pyridoxine => Pyridoxine phosphate. ATP + Pyridoxine <=> ADP + Pyridoxine phosphate (R01909, EC 2.7.1.35). Catalysed by pyridoxine kinase: 126562671.
* Pyridoxine phosphate => Pyridoxine. Pyridoxine + Orthophosphate <=> Pyridoxine phosphate + H2O (R01911, EC 3.1.3.74). Catalysed by pyridoxal phosphate phosphatase PHOSPHO2: 126558873.
* Pyridoxamine phosphate => Pyridoxal phosphate. Pyridoxamine phosphate + H2O + Oxygen <=> Pyridoxal phosphate + Ammonia + Hydrogen peroxide (R00277, EC 1.4.3.5). Catalysed by pyridoxamine 5'-phosphate oxidase: 126558913.
* Pyridoxamine <=> Pyridoxal. Pyridoxamine + H2O + Oxygen <=> Pyridoxal + Ammonia + Hydrogen peroxide (R01710, EC 1.4.3.5). Catalysed by pyridoxamine 5'-phosphate oxidase: 126558913.
* Pyridoxamine => Pyridoxamine phosphate. ATP + Pyridoxamine <=> ADP + Pyridoxamine phosphate (R02493, EC 2.7.1.35). Catalysed by pyridoxine kinase: 126562671.
* Pyridoxamine phosphate => Pyridoxamine. Pyridoxamine + Orthophosphate <=> Pyridoxamine phosphate + H2O (R02494, EC 3.1.3.74). Catalysed by pyridoxal phosphate phosphatase PHOSPHO2: 126558873.
